Organism: Paraplanobispora siamensis. Proteins placed by automatic annotation (unreviewed entries).

Member: N-acetylmuramic acid 6-phosphate etherase (EC 4.2.1.126). Genes: murQ (Psi01_39720, A0A8J3SI18)
  N-acetyl-D-muramate 6-phosphate + H2O = N-acetyl-D-glucosamine 6-phosphate + (R)-lactate [RHEA:26410]

Pathway: N-acetylmuramate degradation (amino-sugar metabolism) in Paraplanobispora siamensis.
